Pathway: Cyanoamino acid metabolism - Candidatus Tachikawaea gelatinosa
KEGG pathway sbw00460
Organism: Candidatus Tachikawaea gelatinosa (Prokaryotes > Bacteria > Enterobacteria > Tachikawaea)
Derived from the reference map by orthology, which does not show that the pathway is active here.
Only part of this genome's gene assignments is listed here.
Class: Metabolism > Metabolism of other amino acids

Reactions:
* Glycine <=> L-Serine. 5,10-Methylenetetrahydrofolate + Glycine + H2O <=> Tetrahydrofolate + L-Serine (R00945, EC 2.1.2.1). Catalysed by glycine hydroxymethyltransferase: glyA (TGUWTKB_3120).
